One subsystem of Gut microbiome atlas model msp_0820, a genome-scale metabolic model of unclassified Lachnoclostridium (metagenomic species pangenome msp_0820): 10 reactions.
The model file names no subsystems; reactions are grouped by the subsystem or pathway that their identifiers have in BiGG, VMH, KEGG or MetaCyc, so a group may be only a fragment of its pathway.

- ATP + Toxopyrimidine -> ADP + 4-Amino-5-phosphomethyl-2-methylpyrimidine in the cytosol. ATP:4-amino-5-hydroxymethyl-2-methylpyrimidine 5-phosphotransferase (EC 2.7.1.49), no gene assigned.
- ATP + 4-Amino-5-phosphomethyl-2-methylpyrimidine <-> ADP + 4-Amino-2-methyl-5-diphosphomethylpyrimidine in the cytosol. ATP:4-amino-2-methyl-5-phosphomethylpyrimidine phosphotransferase (EC 2.7.4.7), no gene assigned.
- H+ + 4-Methyl-5--2-phosphoethyl-thiazole + 4-Amino-2-methyl-5-diphosphomethylpyrimidine <-> PPi + Thiamine phosphate in the cytosol. 2-Methyl-4-amino-5-hydroxymethylpyrimidine-diphosphate:4-methyl-5- (EC 2.5.1.3), no gene assigned.
- H2O + Thiamine phosphate -> Phosphate + H+ + Thiamin in the cytosol. thiamin phosphatase, extracellular (EC 3.1.3.-, 3.1.3.2), no gene assigned.
- ATP + Thiamin -> AMP + TPP in the cytosol. ATP:thiamin pyrophosphotransferase (EC 2.7.6.2), no gene assigned.
- H2O + TPP -> Phosphate + H+ + Thiamine phosphate in the cytosol. Thiamin diphosphate phosphohydrolase (EC 3.6.1.15), no gene assigned.
- ATP + TPP <-> ADP + Thiamin triphosphate in the cytosol. ATP:thiamin pyrophosphotransferase (EC 2.7.4.15, 2.7.6.2), no gene assigned.
- ATP + 4-Methyl-5--2-hydroxyethyl-thiazole -> ADP + 4-Methyl-5--2-phosphoethyl-thiazole in the cytosol. ATP:4-methyl-5-(2-hydroxyethyl)-thiazole 2-phosphotransferase (EC 2.7.1.50), no gene assigned.
- Pyruvate + H+ + Glyceraldehyde3-phosphate -> CO2 + 1-deoxy-D-xylulose5-phosphate in the cytosol. 1-Deoxy-D-xylulose-5-phosphate pyruvate-lyase (carboxylating) (EC 2.2.1.7), no gene assigned.
- L-Cysteine + C15811 <-> L-Alanine + C15812 in the cytosol. L-cysteine:[ThiI] sulfurtransferase (EC 2.8.1.7), no gene assigned.

Subsystem: Thiamine metabolism